Ligand: Pcdhb8
Organism: Rattus norvegicus

Receptors in cell-cell communication lists:
Pcdhb8: listed by ConnectomeDB2025; inferred from the human pair; PMID 25171406, 35253643